A KEGG organism pathway
Organism: Amylibacter sp. IMCC11727 (Prokaryotes > Bacteria > Alphaproteobacteria > Amylibacter)
Derived from the reference map by orthology, which does not show that the pathway is active here.
Only part of this genome's gene assignments is listed here.

[Reactions]
- Links (R)-2,3-Dihydroxypropane-1-sulfonate and (2R)-3-Sulfolactate. (R)-2,3-Dihydroxypropane-1-sulfonate + 2 NAD+ + H2O <=> (2R)-3-Sulfolactate + 2 NADH + 2 H+ (R09545, EC 1.1.1.308). Catalysed by sulfopropanediol 3-dehydrogenase: hisD (QBD29_04440).
- (2R)-3-Sulfolactate <=> 3-Sulfopyruvate. (2R)-3-Sulfolactate + NAD+ <=> 3-Sulfopyruvate + NADH + H+ (R07136, EC 1.1.1.37). Catalysed by malate dehydrogenase: mdh (QBD29_06830).

The pathway described above: Sulfoquinovose metabolism - Amylibacter sp. IMCC11727
KEGG pathway amyl00566
